MapMan bin: Protein translocation > endoplasmic reticulum > GET post-translational insertion system > GET4-GET5 scaffold subcomplex
Species: Digitaria exilis
Database: MapMan bin assignment (PLAZA 5.0)
Identifier: 23.3.2.3
Parent bin: Protein translocation > endoplasmic reticulum > GET post-translational insertion system
Child terms with annotated genes: Protein translocation > endoplasmic reticulum > GET post-translational insertion system > GET4-GET5 scaffold subcomplex > GET3-recruitment component GET4 (2)

Protein translocation > endoplasmic reticulum > GET post-translational insertion system > GET4-GET5 scaffold subcomplex > GET3-recruitment component GET4 (2):
Dexi5A01G0005390, Dexi5B01G0005800
